# Protein biosynthesis > ribosome biogenesis > large ribosomal subunit (LSU) > LSU proteome > component uL18

Organism: Zea mays
Source: MapMan bin assignment (MapMan store resource 537)

Genes assigned to this bin (3):
- LOC100284917 (60S ribosomal protein L5-1)
- LOC103650892 (60S ribosomal protein L5-1)
- LOC103631647 (60S ribosomal protein L5-1)

Identifier: 17.1.2.1.18
Parent bin: Protein biosynthesis > ribosome biogenesis > large ribosomal subunit (LSU) > LSU proteome
